A KEGG organism pathway
Organism: Acinetobacter gyllenbergii (Prokaryotes > Bacteria > other Gammaproteobacteria > Acinetobacter)
The steps and any description are KEGG's general ones. This genome's genes are matched to them by orthology.

## Interactions and regulation (reference wiring, genes placed by orthology)
- Key: -> activation, -| inhibition, => induced expression, =| repressed expression, --- binding, -+- dissociation, ..> indirect effect, -/- lost interaction, ... state change.
- Orthophosphate is linked to phoR (relation type not given)
- phoR -> phoB (phosphorylation)
- phoB => FPL18_09475 [ALP]/FPL18_09480 [ALP]
- Potassium cation is linked to FPL18_08250 [envZ] (relation type not given)
- FPL18_08250 [envZ] -> ompR (phosphorylation)
- FPL18_03105 [rstB] -> FPL18_03110 [rstA] (phosphorylation)
- creC -> creB (phosphorylation)
- csrA => FPL18_03800 [barA]
- FPL18_03800 [barA] -> FPL18_05565 [uvrY] (phosphorylation)
- Copper is linked to FPL18_12030 [cusS]/FPL18_16735 [cusS] (relation type not given)
- FPL18_12030 [cusS]/FPL18_16735 [cusS] -> FPL18_12025 [cusR]/FPL18_16730 [cusR]/FPL18_16845 [cusR] (phosphorylation)
- baeS -> FPL18_10290 [baeR] (phosphorylation)
- L-Noradrenaline/L-Adrenaline -> FPL18_11100 [qseC]/FPL18_15685 [qseC]
- FPL18_11100 [qseC]/FPL18_15685 [qseC] -> FPL18_11095 [qseB]/FPL18_15690 [qseB] (phosphorylation)
- Potassium cation -> FPL18_10980 [kdpD]
- FPL18_10980 [kdpD] -> FPL18_10985 [kdpE] (phosphorylation)
- FPL18_10985 [kdpE] => kdpA; kdpB; kdpC
- Nitrogen is linked to FPL18_15605 [glnL] (relation type not given)
- FPL18_15605 [glnL] -> FPL18_15600 [glnG] (phosphorylation)
- FPL18_15600 [glnG] => glnA
- FPL18_05570 [pilS] -> the complex of FPL18_05575 [pilR] + FPL18_03495 [rpoN] (phosphorylation)
- the complex of FPL18_05575 [pilR] + FPL18_03495 [rpoN] => FPL18_08550 [pilA]/FPL18_08555 [pilA]
- L-Noradrenaline/L-Adrenaline is linked to FPL18_11100 [qseC]/FPL18_15685 [qseC] (relation type not given)
- the complex of FPL18_10675 [pilJ] + FPL18_10670 [pilI] -> FPL18_10660 [pilG]; FPL18_10665 [pilH] (phosphorylation)
- FPL18_05465 [algZ] -> FPL18_05460 [algR] (phosphorylation)

## Genes
- phoR (FPL18_07510): phosphate regulon sensor histidine kinase PhoR [K07636; EC 2.7.13.3]
- phoB (FPL18_07515): phosphate regulon transcriptional regulatory protein PhoB [K07657]
- FPL18_09475: alkaline phosphatase [K01077; EC 3.1.3.1]
- FPL18_09480: alkaline phosphatase [K01077; EC 3.1.3.1]
- FPL18_11765: alkaline phosphatase [K01113; EC 3.1.3.1]
- FPL18_12225: phosphonate ABC transporter substrate-binding protein [K02040]
- FPL18_08250: HAMP domain-containing protein [K07638; EC 2.7.13.3]
- ompR (FPL18_08255): two-component system response regulator OmpR [K07659]
- FPL18_03105: HAMP domain-containing protein [K07639; EC 2.7.13.3]
- FPL18_03110: response regulator [K07661]
- FPL18_00585: Do family serine endopeptidase [K04771; EC 3.4.21.107]
- creC (FPL18_05760): two-component system sensor histidine kinase CreC [K07641; EC 2.7.13.3]
- creB (FPL18_05755): two-component system response regulator CreB [K07663]
- baeS (FPL18_10285): sensor histidine kinase efflux regulator BaeS [K07642; EC 2.7.13.3]
- FPL18_10290: response regulator [K07664]
- FPL18_12030: heavy metal sensor histidine kinase [K07644; EC 2.7.13.3]
- FPL18_16735: heavy metal sensor histidine kinase [K07644; EC 2.7.13.3]
- FPL18_12025: response regulator [K07665]
- FPL18_16730: response regulator [K07665]
- FPL18_16845: response regulator [K07665]
- uraH (FPL18_12015): hydroxyisourate hydrolase [K07127; EC 3.5.2.17]
- uraH (FPL18_19080): hydroxyisourate hydrolase [K07127; EC 3.5.2.17]
- FPL18_11100: two-component sensor histidine kinase [K07645; EC 2.7.13.3]
- FPL18_15685: two-component sensor histidine kinase [K07645; EC 2.7.13.3]
- FPL18_11095: DNA-binding response regulator PmrA [K07666]
- FPL18_15690: response regulator transcription factor [K07666]
- FPL18_10980: sensor histidine kinase KdpD [K07646; EC 2.7.13.3]
- FPL18_10985: response regulator transcription factor [K07667]
- kdpA (FPL18_10965): potassium-transporting ATPase subunit KdpA [K01546]
- kdpB (FPL18_10970): potassium-transporting ATPase subunit KdpB [K01547; EC 7.2.2.6]
- kdpC (FPL18_10975): potassium-transporting ATPase subunit KdpC [K01548]
- FPL18_09390: tripartite tricarboxylate transporter permease [K07793]
- FPL18_09395: tripartite tricarboxylate transporter TctB family protein [K07794]
- FPL18_09400: tripartite tricarboxylate transporter substrate binding protein [K07795]
- dnaA (FPL18_07010): chromosomal replication initiator protein DnaA [K02313]
- FPL18_09355: vancomycin resistance protein [K18346]
- FPL18_01380: NAD-dependent malic enzyme [K00027; EC 1.1.1.38]
- FPL18_05465: alginate biosynthesis protein [K08082; EC 2.7.13.3]
- FPL18_05460: response regulator transcription factor [K08083]
- FPL18_03800: response regulator [K07678; EC 2.7.13.3]
- FPL18_05565: response regulator [K07689]
- csrA (FPL18_00345): carbon storage regulator CsrA [K03563]
- FPL18_07295: beta-lactamase [K01467; EC 3.5.2.6]
- FPL18_14665: fimbrial biogenesis outer membrane usher protein [K07347]
- glnD (FPL18_14510): [protein-PII] uridylyltransferase [K00990; EC 2.7.7.59]
- FPL18_15605: PAS domain-containing protein [K07708; EC 2.7.13.3]
- FPL18_15600: nitrogen regulation protein NR(I) [K07712]
- glnA (FPL18_12675): type I glutamate--ammonia ligase [K01915; EC 6.3.1.2]
- FPL18_11140: short-chain fatty acid transporter [K02106]
- FPL18_10475: acetyl-CoA C-acetyltransferase [K00626; EC 2.3.1.9]
- FPL18_10530: thiolase family protein [K00626; EC 2.3.1.9]
- FPL18_14280: acetyl-CoA C-acetyltransferase [K00626; EC 2.3.1.9]
- dctA (FPL18_04830): C4-dicarboxylate transporter DctA [K11103]
- FPL18_04955: dicarboxylate/amino acid:cation symporter [K11103]
- FPL18_05570: PAS domain-containing protein [K02668; EC 2.7.13.3]
- FPL18_05575: sigma-54-dependent Fis family transcriptional regulator [K02667]
- FPL18_03495: RNA polymerase factor sigma-54 [K03092]
- FPL18_08550: pilin [K02650]
- FPL18_08555: pilin [K02650]
- FPL18_10675: methyl-accepting chemotaxis protein [K02660]
- FPL18_10670: purine-binding chemotaxis protein CheW [K02659]
- FPL18_10660: response regulator [K02657]
- FPL18_10665: response regulator [K02658]
- FPL18_11115: amino acid ABC transporter ATP-binding protein [K10004; EC 7.4.2.1]
- FPL18_11120: ABC transporter permease subunit [K10002]
- FPL18_11125: amino acid ABC transporter permease [K10003]
- FPL18_11130: amino acid ABC transporter substrate-binding protein [K10001]
- FPL18_14535: Crp/Fnr family transcriptional regulator [K10914]
- crp (FPL18_18670): cAMP-activated global transcriptional regulator CRP [K10914]
- FPL18_01035: glutaminase [K01425; EC 3.5.1.2]
- FPL18_16510: cytochrome ubiquinol oxidase subunit I [K00425; EC 7.1.1.7]
- FPL18_17520: cytochrome bd-I ubiquinol oxidase subunit CydA [K00425; EC 7.1.1.7]
- FPL18_18880: cytochrome ubiquinol oxidase subunit I [K00425; EC 7.1.1.7]
- cydB (FPL18_16515): cytochrome d ubiquinol oxidase subunit II [K00426; EC 7.1.1.7]
- cydB (FPL18_17525): cytochrome d ubiquinol oxidase subunit II [K00426; EC 7.1.1.7]
- cydB (FPL18_18885): cytochrome d ubiquinol oxidase subunit II [K00426; EC 7.1.1.7]
- cydX (FPL18_17530): cytochrome bd-I oxidase subunit CydX [K00424; EC 7.1.1.7]
- FPL18_00930: TolC family protein [K12340]
- FPL18_06610: hypothetical protein [K01991]
- FPL18_15135: low molecular weight phosphotyrosine protein phosphatase [K25307; EC 3.1.3.48]
- FPL18_06615: AAA family ATPase [K16692; EC 2.7.10.3]
- FPL18_06405: UDP-N-acetylglucosamine 2-epimerase (non-hydrolyzing) [K01791; EC 5.1.3.14]
- wecC (FPL18_06400): UDP-N-acetyl-D-mannosamine dehydrogenase [K02472; EC 1.1.1.336]
- FPL18_16575: sigma-70 family RNA polymerase sigma factor [K23514]
- FPL18_16570: iron ABC transporter permease [K07165]

This pathway is Two-component system - Acinetobacter gyllenbergii.
KEGG pathway agyl02020
Class: Environmental Information Processing > Signal transduction
